Organism: Chenopodium quinoa
Source: MapMan bin assignment (MapMan store resource 546)

Genes assigned to this bin (2):
- aur62002093-ra
- aur62028211-ra

MapMan bin: Phytohormone action > abscisic acid > perception and signalling > receptor activities > plasma membrane-localized receptor (GTG)
Identifier: 11.1.2.1.4
Parent bin: Phytohormone action > abscisic acid > perception and signalling > receptor activities
